Organism: Alca torda. Proteins placed by automatic annotation (unreviewed entries).

Sub-pathway: D-glyceraldehyde 3-phosphate and glycerone phosphate from D-glucose
Step 1 of 4: hexokinase (EC 2.7.1.1); glucokinase (EC 2.7.1.2). Genes: Hk1_0 (ALCTOR_R10411, A0A7K6YRB2), Hk1_1 (ALCTOR_R01885, A0A7K6YYZ8), Hk2 (ALCTOR_R07419, A0A7K6Z8M0), Hk3 (ALCTOR_R02431, A0A7K6ZAY3)
  D-glucose + ATP = D-glucose 6-phosphate + ADP + H(+) [RHEA:17825]
  a D-hexose + ATP = a D-hexose 6-phosphate + ADP + H(+) [RHEA:22740]
  D-fructose + ATP = D-fructose 6-phosphate + ADP + H(+) [RHEA:16125]
Step 1 of 4: hexokinase (EC 2.7.1.1); glucokinase (EC 2.7.1.2); mannokinase (EC 2.7.1.7). Genes: Gck (ALCTOR_R14427, A0A7K6YUN6)
  D-glucose + ATP = D-glucose 6-phosphate + ADP + H(+) [RHEA:17825]
  a D-hexose + ATP = a D-hexose 6-phosphate + ADP + H(+) [RHEA:22740]
  D-fructose + ATP = D-fructose 6-phosphate + ADP + H(+) [RHEA:16125]
  D-mannose + ATP = D-mannose 6-phosphate + ADP + H(+) [RHEA:11028]
Step 2 of 4: glucose-6-phosphate isomerase (EC 5.3.1.9). Genes: Gpi (ALCTOR_R10671, A0A7K6YSI0)
  alpha-D-glucose 6-phosphate = beta-D-fructose 6-phosphate [RHEA:11816]
Step 3 of 4: 6-phosphofructokinase (EC 2.7.1.11). Genes: Pfkm_0 (ALCTOR_R05442, A0A7K6Y911), Pfkm_1 (ALCTOR_R04105, A0A7K6YKK5), Pfkl_0 (ALCTOR_R03364, A0A7K6YLP2), Pfkl_1 (ALCTOR_R03365, A0A7K6YLY0), Pfkp (ALCTOR_R12095, A0A7K6YWF1)
  beta-D-fructose 6-phosphate + ATP = beta-D-fructose 1,6-bisphosphate + ADP + H(+) [RHEA:16109]
Step 4 of 4: fructose-bisphosphate aldolase (EC 4.1.2.13). Genes: Aldob (ALCTOR_R03231, A0A7K6YYC9)
  beta-D-fructose 1,6-bisphosphate = D-glyceraldehyde 3-phosphate + dihydroxyacetone phosphate [RHEA:14729]

Sub-pathway: D-glyceraldehyde 3-phosphate from glycerone phosphate
Step 1 of 1: triose-phosphate isomerase (EC 5.3.1.1); methylglyoxal synthase (EC 4.2.3.3). Genes: Tpi1 (ALCTOR_R03006, A0A7K6YTQ8)
  D-glyceraldehyde 3-phosphate = dihydroxyacetone phosphate [RHEA:18585]
  dihydroxyacetone phosphate = methylglyoxal + phosphate [RHEA:17937]

Sub-pathway: pyruvate from D-glyceraldehyde 3-phosphate
Step 1 of 5: glyceraldehyde-3-phosphate dehydrogenase (phosphorylating) (EC 1.2.1.12); glyceraldehyde-3-phosphate dehydrogenase (NAD(P)(+)) (phosphorylating) (EC 1.2.1.59). Genes: Gapdh (ALCTOR_R10663, A0A7K6YRT6)
  D-glyceraldehyde 3-phosphate + phosphate + NAD(+) = (2R)-3-phospho-glyceroyl phosphate + NADH + H(+) [RHEA:10300]
  S-nitroso-L-cysteinyl-[GAPDH] + L-cysteinyl-[protein] = L-cysteinyl-[GAPDH] + S-nitroso-L-cysteinyl-[protein] [RHEA:66684]
Step 2 of 5: phosphoglycerate kinase (EC 2.7.2.3). Genes: Pgk (ALCTOR_R03057, A0A7K6YDH7)
  (2R)-3-phosphoglycerate + ATP = (2R)-3-phospho-glyceroyl phosphate + ADP [RHEA:14801]
Step 4 of 5: phosphopyruvate hydratase (EC 4.2.1.11). Genes: Eno1 (ALCTOR_R13895, A0A7K6YK60), Eno4 (ALCTOR_R01701, A0A7K6Z6S4)
  (2R)-2-phosphoglycerate = phosphoenolpyruvate + H2O [RHEA:10164]
Step 5 of 5: pyruvate kinase (EC 2.7.1.40). Genes: Pkm (ALCTOR_R11510, A0A7K6YT70)
  pyruvate + ATP = phosphoenolpyruvate + ADP + H(+) [RHEA:18157]

Not placed at a step:
Other members. Genes: Eno2 (ALCTOR_R04968, A0A7K6YE39)

Pathway: glycolysis (carbohydrate degradation) in Alca torda.
